# Cobalamin transport and metabolism - Elizabethkingia miricola
KEGG pathway elb04980
Organism: Elizabethkingia miricola (Prokaryotes > Bacteria > Bacteroidota > Elizabethkingia)
Genes are placed on KEGG's reference pathway by orthology. The organism may not use every step.
Class: Organismal Systems > Digestive system

## Interactions and regulation (reference wiring, genes placed by orthology)
* yvqK activates Cob(II)alamin by binding.
* Cobamide coenzyme activates scpA_1/mutB.
* Cobamide coenzyme binds argK.
* argK binds scpA_1/mutB.

## Genes
* yvqK (VO54_03356): Cob(I)yrinic acid a,c-diamide adenosyltransferase [K00798; EC 2.5.1.17]
* argK (VO54_02798): putative GTPase ArgK [K07588; EC 3.6.5.-]
* scpA_1 (VO54_00453): Methylmalonyl-CoA mutase [K01847; EC 5.4.99.2]
* mutB (VO54_02791): Methylmalonyl-CoA mutase large subunit [K01847; EC 5.4.99.2]
* metH_1 (VO54_03045): Methionine synthase [K00548; EC 2.1.1.13]
* metH_2 (VO54_03047): Methionine synthase [K00548; EC 2.1.1.13]
